# Glycine, serine and threonine metabolism - Bacteriovorax stolpii
KEGG pathway bsto00260
Organism: Bacteriovorax stolpii (Prokaryotes > Bacteria > Bdellovibrionota > Bacteriovorax)
Projected from a reference pathway through KEGG orthologs, so not all of it need apply to this organism.
Class: Metabolism > Amino acid metabolism

## Glycine cleavage system (module M00621, complete in this genome)
(1) Glycine + Lipoylprotein <=> [Protein]-S8-aminomethyldihydrolipoyllysine + CO2 (R03425, EC 1.4.4.2). Catalysed by glycine cleavage system P protein (glycine dehydrogenase): C0V70_09725.
(2) [Protein]-S8-aminomethyldihydrolipoyllysine + Tetrahydrofolate <=> Dihydrolipoylprotein + 5,10-Methylenetetrahydrofolate + Ammonia (R04125, EC 2.1.2.10). Catalysed by glycine cleavage system T protein (aminomethyltransferase): gcvT (C0V70_18280).
(3) Dihydrolipoylprotein => Lipoylprotein. Dihydrolipoylprotein + NAD+ <=> Lipoylprotein + NADH + H+ (R03815, EC 1.8.1.4). Catalysed by dihydrolipoyl dehydrogenase: lpdA (C0V70_12120), lpdA (C0V70_13405).
(4) From the substrate of step 2: Glycine + Tetrahydrofolate => Ammonia + 5,10-Methylenetetrahydrofolate. Glycine + Tetrahydrofolate + NAD+ <=> 5,10-Methylenetetrahydrofolate + Ammonia + CO2 + NADH + H+ (R01221, EC 1.4.1.27). Catalysed by glycine cleavage system P protein (glycine dehydrogenase): C0V70_09725; dihydrolipoyl dehydrogenase: lpdA; glycine cleavage system T protein (aminomethyltransferase): gcvT; glycine cleavage system H protein: gcvH (C0V70_18285).

## Cysteine biosynthesis, homocysteine + serine => cysteine (module M00338, complete in this genome)
(1) L-Serine + L-Homocysteine => L-Cystathionine. L-Serine + L-Homocysteine <=> L-Cystathionine + H2O (R01290, EC 4.2.1.22). Catalysed by cystathionine beta-synthase: C0V70_16240.
(2) L-Cystathionine <=> L-Cysteine. L-Cystathionine + H2O <=> L-Cysteine + Ammonia + 2-Oxobutanoate (R01001, EC 4.4.1.1). Catalysed by cystathionine gamma-lyase: C0V70_16245.

## Threonine biosynthesis, aspartate => homoserine => threonine (module M00018, partly present)
(1) L-Aspartate => 4-Phospho-L-aspartate. ATP + L-Aspartate <=> ADP + 4-Phospho-L-aspartate (R00480, EC 2.7.2.4). Catalysed by aspartate kinase: C0V70_06765, C0V70_09450.
(2) 4-Phospho-L-aspartate => L-Aspartate 4-semialdehyde. L-Aspartate 4-semialdehyde + Orthophosphate + NADP+ <=> 4-Phospho-L-aspartate + NADPH + H+ (R02291, EC 1.2.1.11). Catalysed by aspartate-semialdehyde dehydrogenase: asd (C0V70_09445).
(3) L-Aspartate 4-semialdehyde <=> L-Homoserine. Reaction R01773 or R01775. No gene is listed for this step.
(4) L-Homoserine => O-Phospho-L-homoserine. ATP + L-Homoserine <=> ADP + O-Phospho-L-homoserine (R01771, EC 2.7.1.39). Catalysed by homoserine kinase type II: C0V70_16350.
(5) O-Phospho-L-homoserine => L-Threonine. Reaction R01466. No gene is listed for this step.

## Serine biosynthesis, glycerate-3P => serine (module M00020, partly present)
(1) 3-Phospho-D-glycerate <=> 3-Phosphonooxypyruvate. Reaction R01513. No gene is listed for this step.
(2) 3-Phosphonooxypyruvate <=> O-Phospho-L-serine. O-Phospho-L-serine + 2-Oxoglutarate <=> 3-Phosphonooxypyruvate + L-Glutamate (R04173, EC 2.6.1.52). Catalysed by phosphoserine aminotransferase: C0V70_07655.
(3) O-Phospho-L-serine => L-Serine. O-Phospho-L-serine + H2O <=> L-Serine + Orthophosphate (R00582, EC 3.1.3.3). Catalysed by phosphoserine phosphatase: serB (C0V70_10190).

## Further reactions
* Glycine <=> L-Serine. 5,10-Methylenetetrahydrofolate + Glycine + H2O <=> Tetrahydrofolate + L-Serine (R00945, EC 2.1.2.1). Catalysed by glycine hydroxymethyltransferase: glyA (C0V70_14780).
* L-Allothreonine => L-2-Amino-3-oxobutanoic acid. L-Allothreonine + NADP+ <=> L-2-Amino-3-oxobutanoic acid + NADPH + H+ (R10851, EC 1.1.1.381). Catalysed by 3-hydroxy acid dehydrogenase / malonic semialdehyde reductase: C0V70_11970.
* L-Serine => L-Cysteine. L-Serine + Hydrogen sulfide <=> L-Cysteine + H2O (R00891, EC 4.2.1.22). Catalysed by cystathionine beta-synthase: C0V70_16240.
* L-Serine => Phosphatidylserine. CDP-diacylglycerol + L-Serine <=> CMP + Phosphatidylserine (R01800, EC 2.7.8.8). Catalysed by CDP-diacylglycerol---serine O-phosphatidyltransferase: pssA (C0V70_01285).
* 2-Phospho-D-glycerate <=> 3-Phospho-D-glycerate (R01518, EC 5.4.2.12). Catalysed by 2,3-bisphosphoglycerate-independent phosphoglycerate mutase: C0V70_16405.

## Modules complete in this genome
* Cysteine biosynthesis, homocysteine + serine => cysteine (M00338)
* Glycine cleavage system (M00621)
